Pathway: beta-Lactam resistance - Thermacetogenium phaeum
KEGG pathway tpz01501
Organism: Thermacetogenium phaeum (Prokaryotes > Bacteria > Clostridia > Thermacetogenium)
Projected from a reference pathway through KEGG orthologs, so not all of it need apply to this organism.
Class: Human Diseases > Drug resistance: antimicrobial

Interactions and regulation (reference wiring, genes placed by orthology)
Tph_c24840 [penP] inhibits beta-Lactam antibiotics.
beta-Lactam antibiotics inhibits pbpF and mrdA.

Genes
Tph_c24840: putative beta-lactamase-like protein [K17836; EC 3.5.2.6]
pbpF (Tph_c11800): penicillin-binding protein 1F [K05366; EC 2.4.99.28, 3.4.16.4]
mrdA (Tph_c06000): penicillin-binding protein 2, peptidoglycan glycosyltransferase MrdA [K05515; EC 3.4.16.4]
